Pyrimidine catabolism in Klebsiella aerogenes CAV1320
Subsystem of AGORA2 Klebsiella aerogenes CAV1320, a genome-scale metabolic model of Klebsiella aerogenes CAV1320, version 2.01. It holds 12 reactions and 8 genes.
Reactions are grouped by the subsystem they have in other AGORA2 strains.

- cytosine + H2O + H+ => Ammonium + uracil in the cytoplasm. Cytosine Deaminase (EC 3.5.4.1), encoded by Klebsiella_aerogenes_CAV1320__.RAST.CDS.3530. Rhea 20608; KEGG R00974; MetaNetX MNXR96927.
- phosphate + Uridine <=> alpha-D-Ribose 1-phosphate + uracil in the cytoplasm. Pyrimidine-Nucleoside Phosphorylase (Uracil) (EC 2.4.2.2, 2.4.2.3), encoded by Klebsiella_aerogenes_CAV1320__.RAST.CDS.3053. Rhea 24391; KEGG R01876; MetaNetX MNXR103377.
- dUTP + H2O => dUMP + H+ + Diphosphate in the cytoplasm. DUTP Diphosphatase (EC 3.6.1.-, 3.6.1.23, 3.6.1.9), encoded by Klebsiella_aerogenes_CAV1320__.RAST.CDS.3271. Rhea 10251; KEGG R02100; MetaNetX MNXR97822.
- dUMP + H2O => Deoxyuridine + phosphate in the cytoplasm. 5-Nucleotidase (dUMP) (EC 3.1.3.5, 3.1.3.89), encoded by Klebsiella_aerogenes_CAV1320__.RAST.CDS.1975 or Klebsiella_aerogenes_CAV1320__.RAST.CDS.4158 or Klebsiella_aerogenes_CAV1320__.RAST.CDS.766. Rhea 29358; KEGG R02102; MetaNetX MNXR102028.
- 5-Methylcytosine + H2O + H+ => Ammonium + Thymine in the cytoplasm. 5-Methylcytosine aminohydrolase (EC 3.5.4.1), encoded by Klebsiella_aerogenes_CAV1320__.RAST.CDS.3530. MetaNetX MNXR83288.
- phosphate + Thymidine <=> 2-Deoxy-D-ribose 1-phosphate + Thymine in the cytoplasm. Thymidine Phosphorylase (EC 2.4.2.2, 2.4.2.4), encoded by Klebsiella_aerogenes_CAV1320__.RAST.CDS.2483. KEGG R01570; MetaNetX MNXR104887.
- H2O + UMP => phosphate + Uridine in the cytoplasm. 5-Nucleotidase (UMP) (EC 3.1.3.5), encoded by Klebsiella_aerogenes_CAV1320__.RAST.CDS.1975. Rhea 29362; KEGG R00963; MetaNetX MNXR102032.
- dCMP + H2O => Deoxycytidine + phosphate in the cytoplasm. 5-Nucleotidase (dCMP) (EC 3.1.3.5, 3.1.3.89), encoded by Klebsiella_aerogenes_CAV1320__.RAST.CDS.1975. Rhea 29366; KEGG R01664; MetaNetX MNXR102033.
- Deoxycytidine + H2O + H+ => Deoxyuridine + Ammonium in the cytoplasm. Deoxycytidine Deaminase (EC 3.5.4.5), encoded by Klebsiella_aerogenes_CAV1320__.RAST.CDS.4644. Rhea 13436; KEGG R02485; MetaNetX MNXR97207.
- CMP + H2O => Cytidine + phosphate in the cytoplasm. 5-Nucleotidase (CMP) (EC 3.1.3.5, 3.1.3.91), encoded by Klebsiella_aerogenes_CAV1320__.RAST.CDS.1975. Rhea 29370; KEGG R00511; MetaNetX MNXR102034.
- Cytidine + H2O + H+ => Ammonium + Uridine in the cytoplasm. Cytidine Deaminase (EC 3.5.4.5), encoded by Klebsiella_aerogenes_CAV1320__.RAST.CDS.4644. Rhea 16072; KEGG R01878; MetaNetX MNXR97039.
- dTMP + H2O => phosphate + Thymidine in the cytoplasm. 5-Nucleotidase (dTMP) (EC 3.1.3.35, 3.1.3.5, 3.1.3.89), encoded by Klebsiella_aerogenes_CAV1320__.RAST.CDS.1975. Rhea 11083; KEGG R01569; MetaNetX MNXR102035.

Genes: Klebsiella_aerogenes_CAV1320__.RAST.CDS.3530, Klebsiella_aerogenes_CAV1320__.RAST.CDS.4644, Klebsiella_aerogenes_CAV1320__.RAST.CDS.3271, Klebsiella_aerogenes_CAV1320__.RAST.CDS.1975, Klebsiella_aerogenes_CAV1320__.RAST.CDS.4158, Klebsiella_aerogenes_CAV1320__.RAST.CDS.766, Klebsiella_aerogenes_CAV1320__.RAST.CDS.3053, Klebsiella_aerogenes_CAV1320__.RAST.CDS.2483